Acetoin degradation in Lacicoccus alkaliphilus DSM 16010

Class: Ketone degradation. Proteins placed by automatic annotation (unreviewed entries).

Other members. Genes: SAMN02745189_00161 (A0A1M7AHR0)
